Lipid metabolism > glycerolipid biosynthesis > phosphatidylethanolamine > CDP-ethanolamine pathway > aminoalcohol phosphotransferase
Gossypium hirsutum, MapMan bin assignment (PLAZA 5.0)

Identifier: 5.2.4.1.4
Parent bin: Lipid metabolism > glycerolipid biosynthesis > phosphatidylethanolamine > CDP-ethanolamine pathway

Genes assigned to this bin (11):
- Gohir.A01G082001
- Gohir.A02G064701
- Gohir.A04G144900
- Gohir.A11G170701
- Gohir.A13G092200
- Gohir.D04G189400
- Gohir.D05G275900
- Gohir.D05G307500
- Gohir.D06G119465
- Gohir.D11G146832
- Gohir.D13G089125
